Organism: Roseinatronobacter bogoriensis subsp. barguzinensis. Proteins placed by automatic annotation (unreviewed entries).

Sub-pathway: dimethylallyl diphosphate from (2E)-4-hydroxy-3-methylbutenyl diphosphate
Step 1 of 1: 4-hydroxy-3-methylbut-2-enyl diphosphate reductase (EC 1.17.7.4). Genes: ispH (BG454_12185, A0A2K8KAK1)
  dimethylallyl diphosphate + 2 oxidized [2Fe-2S]-[ferredoxin] + H2O = (2E)-4-hydroxy-3-methylbut-2-enyl diphosphate + 2 reduced [2Fe-2S]-[ferredoxin] + 2 H(+) [RHEA:24825]
  isopentenyl diphosphate + 2 oxidized [2Fe-2S]-[ferredoxin] + H2O = (2E)-4-hydroxy-3-methylbut-2-enyl diphosphate + 2 reduced [2Fe-2S]-[ferredoxin] + 2 H(+) [RHEA:24488]

Sub-pathway: dimethylallyl diphosphate from isopentenyl diphosphate
Step 1 of 1: isopentenyl-diphosphate Delta-isomerase (EC 5.3.3.2). Genes: idi (BG454_02970, A0A2K8K639)
  isopentenyl diphosphate = dimethylallyl diphosphate [RHEA:23284]

Pathway: dimethylallyl diphosphate biosynthesis (isoprenoid biosynthesis) in Roseinatronobacter bogoriensis subsp. barguzinensis.
